NAD(+) biosynthesis in Cecembia lonarensis LW9

Class: Cofactor biosynthesis. Proteins placed by automatic annotation (unreviewed entries).

Sub-pathway: nicotinate D-ribonucleotide from nicotinate
Step 1 of 1: nicotinate phosphoribosyltransferase (EC 6.3.4.21). Genes: B879_03600 (K1KZ89)
  5-phospho-alpha-D-ribose 1-diphosphate + nicotinate + ATP + H2O = nicotinate beta-D-ribonucleotide + ADP + phosphate + diphosphate [RHEA:36163]

Sub-pathway: quinolinate from L-kynurenine
Step 1 of 3: kynurenine 3-monooxygenase (EC 1.14.13.9). Genes: kmo (B879_02937, K1LDK7)
  L-kynurenine + NADPH + O2 + H(+) = 3-hydroxy-L-kynurenine + NADP(+) + H2O [RHEA:20545]
Step 2 of 3: kynureninase (EC 3.7.1.3). Genes: kynU (B879_02938, K1LWD5)
  3-hydroxy-L-kynurenine + H2O = 3-hydroxyanthranilate + L-alanine + H(+) [RHEA:25143]
  L-kynurenine + H2O = anthranilate + L-alanine + H(+) [RHEA:16813]
Step 3 of 3: 3-hydroxyanthranilate 3,4-dioxygenase (EC 1.13.11.6). Genes: nbaC (B879_01572, K1M0E3)
  3-hydroxyanthranilate + O2 = (2Z,4Z)-2-amino-3-carboxymuconate 6-semialdehyde [RHEA:17953]

Sub-pathway: nicotinate D-ribonucleotide from quinolinate
Step 1 of 1: nicotinate-nucleotide diphosphorylase (carboxylating) (EC 2.4.2.19). Genes: nadC (B879_01093, K1L696)
  nicotinate beta-D-ribonucleotide + CO2 + diphosphate = quinolinate + 5-phospho-alpha-D-ribose 1-diphosphate + 2 H(+) [RHEA:12733]

Sub-pathway: deamido-NAD(+) from nicotinate D-ribonucleotide
Step 1 of 1: nicotinate-nucleotide adenylyltransferase (EC 2.7.7.18). Genes: nadD (B879_01339, K1LCY0)
  nicotinate beta-D-ribonucleotide + ATP + H(+) = deamido-NAD(+) + diphosphate [RHEA:22860]

Sub-pathway: NAD(+) from deamido-NAD(+) (L-Gln route)
Step 1 of 1: NAD(+) synthase (glutamine-hydrolyzing) (EC 6.3.5.1). Genes: nadE (B879_00075, K1L9J7)
  deamido-NAD(+) + L-glutamine + ATP + H2O = L-glutamate + AMP + diphosphate + NAD(+) + H(+) [RHEA:24384]
